A KEGG organism pathway
Organism: Halomonas piscis (Prokaryotes > Bacteria > other Gammaproteobacteria > Halomonas)
Projected from a reference pathway through KEGG orthologs, so not all of it need apply to this organism.

[Reaction sequence 1]
1. D-Fructose 6-phosphate + D-Glyceraldehyde 3-phosphate <=> D-Erythrose 4-phosphate + D-Xylulose 5-phosphate (R01067, EC 2.2.1.1). Catalysed by transketolase: tkt (P1P91_14615).
2. D-Erythrose 4-phosphate + D-Fructose 6-phosphate <=> Sedoheptulose 7-phosphate + D-Glyceraldehyde 3-phosphate. Sedoheptulose 7-phosphate + D-Glyceraldehyde 3-phosphate <=> D-Erythrose 4-phosphate + D-Fructose 6-phosphate (R08575, EC 2.2.1.2). Catalysed by transaldolase: tal (P1P91_10090).
3. Sedoheptulose 7-phosphate + D-Glyceraldehyde 3-phosphate <=> D-Ribose 5-phosphate + D-Xylulose 5-phosphate (R01641, EC 2.2.1.1). Catalysed by transketolase: tkt.
4. D-Xylulose 5-phosphate <=> D-Ribulose 5-phosphate. D-Ribulose 5-phosphate <=> D-Xylulose 5-phosphate (R01529, EC 5.1.3.1). Catalysed by ribulose-phosphate 3-epimerase: rpe (P1P91_10430).
5. D-Ribulose 5-phosphate <=> D-Ribose 5-phosphate. D-Ribose 5-phosphate <=> D-Ribulose 5-phosphate (R01056, EC 5.3.1.6). Catalysed by ribose 5-phosphate isomerase A: rpiA (P1P91_14950).

[Reaction sequence 2 (genes listed for only part of it)]
1. beta-D-Glucose 6-phosphate => D-Glucono-1,5-lactone 6-phosphate. Reaction R02736 or R10907. No gene is listed for this step.
2. D-Glucono-1,5-lactone 6-phosphate => 6-Phospho-D-gluconate. Reaction R02035. No gene is listed for this step.
3. 6-Phospho-D-gluconate => D-Ribulose 5-phosphate. Reaction R01528 or R10221. No gene is listed for this step.
4. D-Ribulose 5-phosphate <=> D-Xylulose 5-phosphate. Reaction R01529 (rpe), as in step 4 of reaction sequence 1.
5. From the product of step 3: D-Ribulose 5-phosphate <=> D-Ribose 5-phosphate. Reaction R01056 (rpiA), as in step 5 of reaction sequence 1.
6. D-Ribose 5-phosphate + D-Xylulose 5-phosphate <=> Sedoheptulose 7-phosphate + D-Glyceraldehyde 3-phosphate. Reaction R01641 (tkt), as in step 3 of reaction sequence 1.
7. Sedoheptulose 7-phosphate + D-Glyceraldehyde 3-phosphate <=> D-Erythrose 4-phosphate + D-Fructose 6-phosphate. Reaction R08575 (tal), as in step 2 of reaction sequence 1.
8. D-Erythrose 4-phosphate + D-Xylulose 5-phosphate <=> D-Fructose 6-phosphate + D-Glyceraldehyde 3-phosphate. Reaction R01067 (tkt), as in step 1 of reaction sequence 1.
9. D-Fructose 6-phosphate <=> alpha-D-Glucose 6-phosphate. alpha-D-Glucose 6-phosphate <=> D-Fructose 6-phosphate (R13199, EC 5.3.1.9). Catalysed by glucose-6-phosphate isomerase: pgi (P1P91_06485).
10. alpha-D-Glucose 6-phosphate <=> beta-D-Glucose 6-phosphate (R02739, EC 5.3.1.9). Catalysed by glucose-6-phosphate isomerase: pgi.

[Reaction sequence 3 (genes listed for only part of it)]
1. D-Ribulose 5-phosphate + Formaldehyde <=> D-arabino-Hex-3-ulose 6-phosphate. Reaction R05338. No gene is listed for this step.
2. D-arabino-Hex-3-ulose 6-phosphate <=> D-Fructose 6-phosphate. Reaction R05339. No gene is listed for this step.
3. D-Fructose 6-phosphate => D-Fructose 1,6-bisphosphate. ATP + D-Fructose 6-phosphate <=> ADP + D-Fructose 1,6-bisphosphate (R00756, EC 2.7.1.11). Catalysed by ATP-dependent phosphofructokinase / diphosphate-dependent phosphofructokinase: P1P91_08965.
4. D-Fructose 1,6-bisphosphate <=> D-Glyceraldehyde 3-phosphate. D-Fructose 1,6-bisphosphate <=> Glycerone phosphate + D-Glyceraldehyde 3-phosphate (R01068, EC 4.1.2.13). Catalysed by fructose-bisphosphate aldolase, class II: fba (P1P91_14640).

[Further reactions]
2-Dehydro-3-deoxy-6-phospho-D-gluconate <=> D-Glyceraldehyde 3-phosphate + Pyruvate (R05605, EC 4.1.2.14). Catalysed by 2-dehydro-3-deoxyphosphogluconate aldolase / (4S)-4-hydroxy-2-oxoglutarate aldolase: P1P91_09840.
D-Ribose 5-phosphate <=> 5-Phospho-alpha-D-ribose 1-diphosphate. ATP + D-Ribose 5-phosphate <=> AMP + 5-Phospho-alpha-D-ribose 1-diphosphate (R01049, EC 2.7.6.1). Catalysed by ribose-phosphate pyrophosphokinase: P1P91_10700.
D-Fructose 6-phosphate <=> D-Fructose 1,6-bisphosphate. Diphosphate + D-Fructose 6-phosphate <=> Orthophosphate + D-Fructose 1,6-bisphosphate (R00764, EC 2.7.1.90). Catalysed by ATP-dependent phosphofructokinase / diphosphate-dependent phosphofructokinase: P1P91_08965.
alpha-D-Glucose 6-phosphate <=> beta-D-Fructose 6-phosphate (R02740, EC 5.3.1.9). Catalysed by glucose-6-phosphate isomerase: pgi.
alpha-D-Ribose 1-phosphate <=> D-Ribose 5-phosphate (R01057, EC 5.4.2.2). Catalysed by phosphomannomutase / phosphoglucomutase: P1P91_03455.
2-Amino-2-deoxy-D-gluconate => 2-Dehydro-3-deoxy-D-gluconate. 2-Amino-2-deoxy-D-gluconate <=> 2-Dehydro-3-deoxy-D-gluconate + Ammonia (R01544, EC 4.3.1.9). Catalysed by glucosaminate ammonia-lyase: trxB (P1P91_02680).
2-Deoxy-D-ribose 5-phosphate <=> D-Glyceraldehyde 3-phosphate. 2-Deoxy-D-ribose 5-phosphate <=> D-Glyceraldehyde 3-phosphate + Acetaldehyde (R01066, EC 4.1.2.4). Catalysed by deoxyribose-phosphate aldolase: deoC (P1P91_11400).
D-Ribose 1,5-bisphosphate => 5-Phospho-alpha-D-ribose 1-diphosphate. D-Ribose 1,5-bisphosphate + ATP <=> 5-Phospho-alpha-D-ribose 1-diphosphate + ADP (R06836, EC 2.7.4.23). Catalysed by ribose 1,5-bisphosphokinase: phnN (P1P91_00980).

Name of this pathway: Pentose phosphate pathway - Halomonas piscis
KEGG pathway hpis00030
Class: Metabolism > Carbohydrate metabolism

[Modules complete in this genome]
PRPP biosynthesis, ribose-5P => PRPP (M00005)
Pentose phosphate pathway, non-oxidative phase, fructose-6P => ribose-5P (M00007)
